Selenocysteinyl-tRNA(Sec) biosynthesis in Brucella thiophenivorans

Class: Aminoacyl-tRNA biosynthesis. Proteins placed by automatic annotation (unreviewed entries).

Sub-pathway: L-seryl-tRNA(Sec) from L-serine and tRNA(Sec)
Step 1 of 1: serine--tRNA ligase (EC 6.1.1.11). Genes: serS (CEV31_2334, A0A256FVY8)
  tRNA(Ser) + L-serine + ATP = L-seryl-tRNA(Ser) + AMP + diphosphate + H(+) [RHEA:12292]
  tRNA(Sec) + L-serine + ATP = L-seryl-tRNA(Sec) + AMP + diphosphate + H(+) [RHEA:42580]
